methylglyoxal degradation I

Organism: Vitis vinifera
Source: GrapeCyc enzyme list, placed on PMN pathways by enzyme name (computationally predicted pathway/genome database)

Reaction steps:
1. methylglyoxal + glutathione => (R)-S-lactoylglutathione (EC 4.4.1.5; GLYOXI-RXN)
   enzyme: glyoxalase I, encoded by Vitvi03g04342, Vitvi10g00087, Vitvi19g00513, Vitvi04g01849, Vitvi13g01628, Vitvi00g04118, Vitvi19g02023, Vitvi11g00295, Vitvi19g04296, Vitvi04g00897, Vitvi04g01424, Vitvi06g01320
   follows step 2
2. (R)-S-lactoylglutathione + H2O => H+ + glutathione + (R)-lactate (EC 3.1.2.6; GLYOXII-RXN)
   enzyme: Hydroxyacylglutathione hydrolase, encoded by Vitvi13g00010, Vitvi05g01544
3. a ubiquinone + (R)-lactate [in] => a ubiquinol + pyruvate [in] (EC 1.1.5.12; DLACTDEHYDROGFAD-RXN; location: inner membrane (sensu Gram-negative Bacteria))
   enzyme: D-lactate dehydrogenase (quionone), encoded by Vitvi08g00209

Genes (15): Vitvi03g04342, Vitvi10g00087, Vitvi19g00513, Vitvi04g01849, Vitvi13g01628, Vitvi00g04118, Vitvi19g02023, Vitvi11g00295, Vitvi19g04296, Vitvi04g00897, Vitvi04g01424, Vitvi06g01320, Vitvi13g00010, Vitvi05g01544, Vitvi08g00209

Identifier: PWY-5386
Pathway class: Methylglyoxal Detoxification
Linked pathways: pyruvate -> pyruvate decarboxylation to acetyl CoA; methylglyoxal -> L-threonine degradation III (to methylglyoxal)
Evidence in the reference record: experimental

Summary (from the reference record of this pathway):
General Information: The glyoxalase system consists of two enzymes, lactoylglutathione lyase (glyoxalase I, EC 4.4.1.5) and hydroxyacylglutathione hydrolase (glyoxalase II, EC 3.1.2.6) that act coordinately to convert a variety of α-keto aldehydes into hydroxyacids in the presence of glutathione. Glyoxalase I, a Zn(II) or Ni(II) metalloprotein, is capable of forming (2-hydroxyacyl)-glutathione from a variety of α-ketoaldehydes in the presence of glutathione. These glutathione thiolesters are then hydrolyzed by glyoxalase II to form free hydroxyacids and simultaneously regenerate glutathione. The glyoxalase system has been found in all organisms studied to date; however, its exact role in the cell has still not been clearly defined. Although glyoxalase I and II can utilize a number of 2-oxoaldehydes, the primary physiological substrate of the glyoxalase system appears to be methylglyoxal (MG), a cytotoxic compound formed primarily as a byproduct of carbohydrate and lipid metabolism [PMID 2021650, 7213621, 8805566]. MG is both mutagenic and cytotoxic: it reacts with DNA to form modified guanylate residues and interstrand crosslinks; MG also reacts with proteins to form glycosylamine derivatives of arginine and lysine and hemithioacetals with cysteines. Therefore it has been postulated that one of the main roles of the glyoxalase system is the glutathione-based detoxification of MG.
